Teichoic acid biosynthesis - Campylobacter helveticus
KEGG pathway chv00552
Organism: Campylobacter helveticus (Prokaryotes > Bacteria > Campylobacterota > Campylobacter)
Derived from the reference map by orthology, which does not show that the pathway is active here.
Class: Metabolism > Glycan biosynthesis and metabolism

Teichoic acids (TAs) are a class of cell surface glycopolymers found in the cell wall of Gram-positive bacteria. They are anionic polymers consisting of glycerol phosphate (GroP) or ribitol phosphate (RboP) repeat units linked by phosphodiester bonds. There are two types of teichoic acids: wall teichoic acid (WTA), which is attached to peptidoglycan by a disaccharide linkage unit, and lipoteichoic acid (LTA), which is attached to the plasma membrane by the Glc-DAG anchor. The repat units of both WTA and LTA may further be modified by glycosyl residues and/or D-alanine esters, generating structural variations.

Reactions:
  di-trans,poly-cis-Undecaprenyl diphosphate => di-trans,poly-cis-Undecaprenyl phosphate. di-trans,poly-cis-Undecaprenyl diphosphate + H2O <=> di-trans,poly-cis-Undecaprenyl phosphate + Orthophosphate (R05627, EC 3.6.1.27). Catalysed by undecaprenyl-diphosphatase: bacA (CHELV3228_0025).
